One subsystem of EMBL GEMs Trichococcus ilyis, a genome-scale metabolic model of Trichococcus ilyis: 10 reactions and 13 genes.
The model file names no subsystems; reactions are grouped by the subsystem or pathway that their identifiers have in BiGG, VMH, KEGG or MetaCyc, so a group may be only a fragment of its pathway.

1. Alanine glyoxylate aminotransferase  irreversible, EC 2.6.1.44
   L-Alanine + Glyoxylate <-> Glycine + Pyruvate  (cytosol)
   Genes: WP_068622382.1

2. Glycine hydroxymethyltransferase, reversible, EC 2.1.2.1
   L-Serine + 5,6,7,8-Tetrahydrofolate <-> Glycine + H2O + 5,10-Methylenetetrahydrofolate  (cytosol)
   Genes: WP_068623132.1

3. D-serine dehydrogenase
   Nicotinamide adenine dinucleotide phosphate + D-Serine <-> 2-Aminomalonate semialdehyde + H+ + Nicotinamide adenine dinucleotide phosphate - reduced  (cytosol)
   Genes: WP_068622881.1 or WP_068624194.1

4. L-serine dehydrogenase, EC 1.1.1.276
   Nicotinamide adenine dinucleotide phosphate + L-Serine <-> 2-Aminomalonate semialdehyde + H+ + Nicotinamide adenine dinucleotide phosphate - reduced  (cytosol)
   Genes: WP_068622228.1 or WP_068622881.1 or WP_068624194.1

5. Glycerate kinase, EC 2.7.1.31
   ATP + (R)-Glycerate -> D-Glycerate 2-phosphate + ADP + H+  (cytosol)
   Genes: WP_068623894.1

6. Phosphoglycerate dehydrogenase, EC 1.1.1.95
   3-Phospho-D-glycerate + Nicotinamide adenine dinucleotide -> 3-Phosphohydroxypyruvate + H+ + Nicotinamide adenine dinucleotide - reduced  (cytosol)
   Genes: WP_068623113.1 or WP_068623263.1

7. Phosphoserine transaminase, EC 2.6.1.52
   3-Phosphohydroxypyruvate + L-Glutamate -> 2-Oxoglutarate + O-Phospho-L-serine  (cytosol)
   Genes: WP_068623114.1

8. Phosphoserine phosphatase (L-serine), EC 3.1.3.3
   H2O + O-Phospho-L-serine -> Phosphate + L-Serine  (cytosol)
   Genes: WP_068622852.1

9. L-serine deaminase, EC 4.3.1.19
   L-Serine -> Ammonium + Pyruvate  (cytosol)
   Genes: WP_068621332.1 and WP_068621334.1

10. Sarcosine oxidase, EC 1.5.3.1
   H2O + O2 + Sarcosine -> Formaldehyde + Glycine + Hydrogen peroxide  (cytosol)
   Genes: WP_068624920.1

Subsystem: Glycine and Serine Metabolism